Drug metabolism - cytochrome P450 in unclassified Clostridiales 4 (metagenomic species pangenome msp_0996)
Subsystem of Gut microbiome atlas model msp_0996, a genome-scale metabolic model of unclassified Clostridiales 4 (metagenomic species pangenome msp_0996). It holds 3 reactions.
The model file names no subsystems; reactions are grouped by the subsystem or pathway that their identifiers have in BiGG, VMH, KEGG or MetaCyc, so a group may be only a fragment of its pathway.

- NADH + H+ + Aldophosphamide <=> NAD + Alcophosphamide in the cytosol. alcophosphamide:NAD+ oxidoreductase (EC 1.1.1.1), no gene assigned.
- NADH + H+ + 3-Carbamoyl-2-phenylpropionaldehyde => NAD + 2-Phenyl-1,3-propanediol monocarbamate in the cytosol. 2-phenyl-1,3-propanediol monocarbamate:NAD+ oxidoreductase (EC 1.1.1.1), no gene assigned.
- NADH + H+ + 5-Phenyl-1,3-oxazinane-2,4-dione => NAD + 4-Hydroxy-5-phenyltetrahydro-1,3-oxazin-2-one in the cytosol. 4-hydroxy-5-phenyltetrahydro-1,3-oxazin-2-one:NAD+ oxidoreductase (EC 1.1.1.1), no gene assigned.